Organism: Dioscorea dumetorum
Source: MapMan bin assignment (PLAZA 5.0)

Subunit alpha (1):
DDU693G0094

Subunit beta (2):
DDU407G0097, DDU914G0221

MapMan bin: Cellular respiration > tricarboxylic acid cycle > succinyl-CoA ligase heterodimer
Identifier: 2.3.5
Parent bin: Cellular respiration > tricarboxylic acid cycle
Child terms with annotated genes: Cellular respiration > tricarboxylic acid cycle > succinyl-CoA ligase heterodimer > subunit alpha (1); Cellular respiration > tricarboxylic acid cycle > succinyl-CoA ligase heterodimer > subunit beta (2)
